L-phenylalanine degradation in Skermanella aerolata

Class: Amino-acid degradation. Proteins placed by automatic annotation (unreviewed entries).

Sub-pathway: acetoacetate and fumarate from L-phenylalanine
Step 1 of 6: phenylalanine 4-monooxygenase (EC 1.14.16.1). Genes: SAE02_64030 (A0A512E0P1)
  (6R)-L-erythro-5,6,7,8-tetrahydrobiopterin + L-phenylalanine + O2 = (4aS,6R)-4a-hydroxy-L-erythro-5,6,7,8-tetrahydrobiopterin + L-tyrosine [RHEA:20273]
Step 4 of 6: homogentisate 1,2-dioxygenase (EC 1.13.11.5). Genes: hmgA (SAE02_05070, A0A512DIQ4)
  homogentisate + O2 = 4-maleylacetoacetate + H(+) [RHEA:15449]

Not placed at a step:
Other members. Genes: fahA (SAE02_05080, A0A512DJJ3)
